A KEGG organism pathway
Organism: Burkholderia orbicola (Prokaryotes > Bacteria > Betaproteobacteria > Burkholderia)
The steps and any description are KEGG's general ones. This genome's genes are matched to them by orthology.

Reaction sequence 1 (genes listed for only part of it):
(1) L-Glutamate => 4-Aminobutanoate. Reaction R00261. No gene is listed for this step.
(2) 4-Aminobutanoate <=> Succinate semialdehyde. 4-Aminobutanoate + 2-Oxoglutarate <=> Succinate semialdehyde + L-Glutamate (R01648, EC 2.6.1.19). Catalysed by 4-aminobutyrate aminotransferase: Bcenmc03_4909.
(3) Succinate semialdehyde => Succinate. Succinate semialdehyde + NAD+ + H2O <=> Succinate + NADH + H+ (R00713, EC 1.2.1.16). Catalysed by succinate-semialdehyde dehydrogenase / glutarate-semialdehyde dehydrogenase: Bcenmc03_4908, Bcenmc03_5948, Bcenmc03_6284. Alternatively: Succinate semialdehyde + NADP+ + H2O <=> Succinate + NADPH + H+ (R00714, EC 1.2.1.16, 1.2.1.79). Catalysed by succinate-semialdehyde dehydrogenase / glutarate-semialdehyde dehydrogenase: Bcenmc03_4908, Bcenmc03_5948, Bcenmc03_6284.

Further reactions:
- L-Glutamate <=> Ammonia + 2-Oxoglutarate. L-Glutamate + NAD+ + H2O <=> 2-Oxoglutarate + Ammonia + NADH + H+ (R00243, EC 1.4.1.2, 1.4.1.3). Catalysed by glutamate dehydrogenase (NAD(P)+): Bcenmc03_0635; glutamate dehydrogenase: Bcenmc03_5617.
- L-Glutamate <=> Ammonia + 2-Oxoglutarate. L-Glutamate + NADP+ + H2O <=> 2-Oxoglutarate + Ammonia + NADPH + H+ (R00248, EC 1.4.1.13, 1.4.1.3). Catalysed by glutamate dehydrogenase (NAD(P)+): Bcenmc03_0635; glutamate synthase (NADPH) large chain: Bcenmc03_0381; glutamate synthase (NADPH) small chain: Bcenmc03_0382.
- L-Glutamine + 2-Oxoglutarate => L-Glutamate. 2 L-Glutamate + NADP+ <=> L-Glutamine + 2-Oxoglutarate + NADPH + H+ (R00114, EC 1.4.1.13). Catalysed by glutamate synthase (NADPH) large chain: Bcenmc03_0381; glutamate synthase (NADPH) small chain: Bcenmc03_0382.
- L-Glutamate => L-Glutamine. ATP + L-Glutamate + Ammonia <=> ADP + Orthophosphate + L-Glutamine (R00253, EC 6.3.1.2). Catalysed by glutamine synthetase: Bcenmc03_2167, Bcenmc03_2181, Bcenmc03_3013, Bcenmc03_5385, Bcenmc03_6419.
- L-Glutamine => Ammonia + L-Glutamate. L-Glutamine + H2O <=> L-Glutamate + Ammonia (R00256, EC 3.5.1.2, 6.3.5.5). Catalysed by glutaminase: Bcenmc03_5348; carbamoyl-phosphate synthase large subunit: Bcenmc03_1263; carbamoyl-phosphate synthase small subunit: Bcenmc03_1261.
- L-Glutamine => Carbamoyl phosphate. 2 ATP + L-Glutamine + HCO3- + H2O <=> 2 ADP + Orthophosphate + L-Glutamate + Carbamoyl phosphate (R00575, EC 6.3.5.5). Catalysed by carbamoyl-phosphate synthase large subunit: Bcenmc03_1263; carbamoyl-phosphate synthase small subunit: Bcenmc03_1261.
- L-Glutamine => D-Glucosamine 6-phosphate. L-Glutamine + D-Fructose 6-phosphate <=> L-Glutamate + D-Glucosamine 6-phosphate (R00768, EC 2.6.1.16). Catalysed by glutamine---fructose-6-phosphate transaminase (isomerizing): Bcenmc03_1309, Bcenmc03_2834, Bcenmc03_3002, Bcenmc03_3423, Bcenmc03_4076.
- L-Glutamine => 5-Phosphoribosylamine. 5-Phosphoribosylamine + Diphosphate + L-Glutamate <=> L-Glutamine + 5-Phospho-alpha-D-ribose 1-diphosphate + H2O (R01072, EC 2.4.2.14). Catalysed by amidophosphoribosyltransferase: Bcenmc03_3563.
- (S)-1-Pyrroline-5-carboxylate <=> L-Glutamate. (S)-1-Pyrroline-5-carboxylate + NAD+ + 2 H2O <=> L-Glutamate + NADH + H+ (R00707, EC 1.2.1.88). Catalysed by RHH-type transcriptional regulator, proline utilization regulon repressor / proline dehydrogenase / delta 1-pyrroline-5-carboxylate dehydrogenase: Bcenmc03_0128.
- (S)-1-Pyrroline-5-carboxylate <=> L-Glutamate. (S)-1-Pyrroline-5-carboxylate + NADP+ + 2 H2O <=> L-Glutamate + NADPH + H+ (R00708, EC 1.2.1.88). Catalysed by RHH-type transcriptional regulator, proline utilization regulon repressor / proline dehydrogenase / delta 1-pyrroline-5-carboxylate dehydrogenase: Bcenmc03_0128.
- L-Alanine <=> Pyruvate. L-Alanine + 2-Oxoglutarate <=> Pyruvate + L-Glutamate (R00258, EC 2.6.1.2). Catalysed by alanine-synthesizing transaminase: Bcenmc03_1879.
- Pyruvate => L-Alanine. L-Alanine + NAD+ + H2O <=> Pyruvate + Ammonia + NADH + H+ (R00396, EC 1.4.1.1). Catalysed by alanine dehydrogenase: Bcenmc03_3297.
- L-Aspartate => Oxaloacetate. L-Aspartate + H2O + Oxygen <=> Oxaloacetate + Ammonia + Hydrogen peroxide (R00357, EC 1.4.3.16). Catalysed by L-aspartate oxidase: Bcenmc03_2529.
- L-Asparagine => L-Aspartate. L-Asparagine + H2O <=> L-Aspartate + Ammonia (R00485, EC 3.5.1.1). Catalysed by L-asparaginase: Bcenmc03_1905, Bcenmc03_3402; L-asparaginase / beta-aspartyl-peptidase: Bcenmc03_3355.
- L-Aspartate => Fumarate. L-Aspartate <=> Fumarate + Ammonia (R00490, EC 4.3.1.1). Catalysed by aspartate ammonia-lyase: Bcenmc03_3458.
- L-Aspartate <=> L-Asparagine. ATP + L-Aspartate + L-Glutamine + H2O <=> AMP + Diphosphate + L-Asparagine + L-Glutamate (R00578, EC 6.3.5.4). Catalysed by asparagine synthase (glutamine-hydrolysing): Bcenmc03_1779, Bcenmc03_5441, Bcenmc03_5645.
- L-Aspartate => N6-(1,2-Dicarboxyethyl)-AMP. GTP + IMP + L-Aspartate <=> GDP + Orthophosphate + N6-(1,2-Dicarboxyethyl)-AMP (R01135, EC 6.3.4.4). Catalysed by adenylosuccinate synthase: Bcenmc03_1825, Bcenmc03_6675.
- N6-(1,2-Dicarboxyethyl)-AMP => Fumarate. N6-(1,2-Dicarboxyethyl)-AMP <=> Fumarate + AMP (R01083, EC 4.3.2.2). Catalysed by adenylosuccinate lyase: Bcenmc03_0633.
- L-Aspartate => N-Carbamoyl-L-aspartate. Carbamoyl phosphate + L-Aspartate <=> Orthophosphate + N-Carbamoyl-L-aspartate (R01397, EC 2.1.3.2). Catalysed by aspartate carbamoyltransferase catalytic subunit: Bcenmc03_0838, Bcenmc03_5476.
- L-Aspartate => N-(L-Arginino)succinate. ATP + L-Citrulline + L-Aspartate <=> AMP + Diphosphate + N-(L-Arginino)succinate (R01954, EC 6.3.4.5). Catalysed by argininosuccinate synthase: Bcenmc03_3809.
- N-(L-Arginino)succinate => Fumarate. N-(L-Arginino)succinate <=> Fumarate + L-Arginine (R01086, EC 4.3.2.1). Catalysed by argininosuccinate lyase: Bcenmc03_2434.

Name of this pathway: Alanine, aspartate and glutamate metabolism - Burkholderia orbicola
KEGG pathway bcm00250
Class: Metabolism > Amino acid metabolism
